# Integrin signaling - Plasmodium malariae
KEGG pathway pmal04518
Organism: Plasmodium malariae (Eukaryotes > Protists > Alveolates > Apicomplexans)
Derived from the reference map by orthology, which does not show that the pathway is active here.

## Genes
  ACT1 (PMUG01_14079300): actin I, putative [K05692]
  GSK3 (PMUG01_08043800): glycogen synthase kinase 3, putative [K03083; EC 2.7.11.26]
